Acetoin degradation in Nocardioides seonyuensis

Class: Ketone degradation. Proteins placed by automatic annotation (unreviewed entries).

Other members. Genes: EXE58_05330 (A0A4P7ICT5)
